Tetrahydrofolate biosynthesis in Allosaccharopolyspora coralli

Class: Cofactor biosynthesis. Proteins placed by automatic annotation (unreviewed entries).

Sub-pathway: 2-amino-4-hydroxy-6-hydroxymethyl-7,8-dihydropteridine diphosphate from 7,8-dihydroneopterin triphosphate
Step 3 of 4: dihydroneopterin aldolase (EC 4.1.2.25). Genes: folB (GIY23_01615, A0A5Q3Q1Q7)
  7,8-dihydroneopterin = 6-hydroxymethyl-7,8-dihydropterin + glycolaldehyde [RHEA:10540]
Step 4 of 4: 2-amino-4-hydroxy-6-hydroxymethyldihydropteridine diphosphokinase (EC 2.7.6.3). Genes: folK (GIY23_01620, A0A5Q3Q254)
  6-hydroxymethyl-7,8-dihydropterin + ATP = (7,8-dihydropterin-6-yl)methyl diphosphate + AMP + H(+) [RHEA:11412]

Sub-pathway: 7,8-dihydrofolate from 2-amino-4-hydroxy-6-hydroxymethyl-7,8-dihydropteridine diphosphate and 4-aminobenzoate
Step 1 of 2: dihydropteroate synthase (EC 2.5.1.15). Genes: folP (GIY23_01610, A0A5Q3Q1K8)
  (7,8-dihydropterin-6-yl)methyl diphosphate + 4-aminobenzoate = 7,8-dihydropteroate + diphosphate [RHEA:19949]

Not placed at a step:
Other members. Genes: folP (GIY23_04300, A0A5Q3QMK2)
